Organism: Phyllostachys edulis

Inferred computationally, by protein orthology, from the curated rice pathway; names of forms and residue numbers follow that pathway's proteins.

Steps (the source gives no order; links and order are inferred where one step's product is used by another):

Reaction 1: Expression of MADS50 (ABA-independent)
Outputs: Homologues of MADS50
Location: nucleoplasm
Where:
  Homologues of MADS50 = any of PH01000059G1270, PH01000222G1190, PH01002152G0120, PH01000759G0450, PH01001188G0490
Leads to: step 3, step 4

Reaction 2: Expression of OsGI (ABA-independent)
Outputs: Homologues of OsGI
Location: nucleoplasm
Activated by: Mild drought [cytosol]
Where:
  Homologues of OsGI = any of PH01001722G0270, PH01002142G0290
Leads to: step 3, step 4

Reaction 3: Expression of Ehd1 (ABA-independent)
Outputs: Homologues of Ehd1
Location: nucleoplasm
Activated by: Homologues of MADS50 | Homologues of OsGI
Where:
  Homologues of Ehd1 = any of PH01000033G2090, PH01000007G2860, PH01000793G0190, PH01000933G0470, PH01002585G0310, PH01000101G1810
Leads to: step 5

Reaction 4: Expression of Hd1 (ABA-independent)
Outputs: Homologues of Hd1
Location: nucleoplasm
Negative regulators: Homologues of MADS50 | Homologues of OsGI
Where:
  Homologues of Hd1 = any of PH01002641G0320, PH01000048G0270, PH01000459G0310, PH01000765G0010, PH01001462G0020, PH01002727G0080, PH01001834G0210, PH01000481G0620, PH01005551G0030, PH01000780G0510
Leads to: step 5

Reaction 5: Expression of florigens (ABA-independent)
Outputs: PH01002288G0050
Location: nucleoplasm
Activated by: Homologues of Ehd1
Negative regulators: Homologues of Hd1

Reaction 6: Expression of ELF3 (ABA-independent)
Outputs: Homologues of ELF3
Location: nucleoplasm
Where:
  Homologues of ELF3 = any of PH01000410G0960, PH01000391G0450

Participating genes (26): PH01000007G2860, PH01000033G2090, PH01000048G0270, PH01000059G1270, PH01000101G1810, PH01000222G1190, PH01000391G0450, PH01000410G0960, PH01000459G0310, PH01000481G0620, PH01000759G0450, PH01000765G0010, PH01000780G0510, PH01000793G0190, PH01000933G0470, PH01001188G0490, PH01001462G0020, PH01001722G0270, PH01001834G0210, PH01002142G0290, PH01002152G0120, PH01002288G0050, PH01002585G0310, PH01002641G0320, PH01002727G0080, PH01005551G0030

Name of the pathway: Drought escape (DE) via ABA-independent pathway
Plant Reactome R-PED-9928946

Part of: Mild drought